One subsystem of EMBL GEMs Modestobacter caceresii KNN 45 2b, a genome-scale metabolic model of Modestobacter caceresii KNN 45 2b: 6 reactions and 5 genes.
The model file names no subsystems; reactions are grouped by the subsystem or pathway that their identifiers have in BiGG, VMH, KEGG or MetaCyc, so a group may be only a fragment of its pathway.

1. Acetyl CoA C acyltransferase  decanoyl CoA, EC 2.3.1.16
   Acetyl-CoA + Decanoyl CoA <-> 3-Oxododecanoyl-CoA + Coenzyme A  (cytosol)

2. Acetyl CoA C acyltransferase  dodecanoyl CoA
   Acetyl-CoA + Dodecanoyl CoA n C120CoA <-> 3-Oxotetradecanoyl-CoA + Coenzyme A  (cytosol)

3. Acyl CoA dehydrogenase  2 methylbutnoyl CoA, EC 1.3.99.2
   O2 + 2 2-Methylbutanoyl-CoA -> 2 H2O + 2 Trans-2-Methylbut-2-enoyl-CoA  (cytosol)
   Genes: WP_036333638.1

4. Acyl CoA dehydrogenase  decanoyl CoA, EC 1.1.1, 1.3.99.3
   Nicotinamide adenine dinucleotide + Decanoyl CoA <-> Trans-Dec-2-enoyl-CoA + H+ + Nicotinamide adenine dinucleotide - reduced  (cytosol)
   Genes: WP_036333776.1 or WP_036335884.1

5. Acyl CoA dehydrogenase  dodecanoyl CoA
   Nicotinamide adenine dinucleotide + Dodecanoyl CoA n C120CoA <-> H+ + Nicotinamide adenine dinucleotide - reduced + Trans Dodec 2 enoyl CoA  (cytosol)
   Genes: WP_036333776.1 or WP_036335884.1

6. B-ketoacyl synthetase (n-C14:0), EC 2.3.1.41
   Acetyl-CoA + 17 H+ + 6 Malonyl-CoA + 12 Nicotinamide adenine dinucleotide phosphate - reduced -> 6 CO2 + 7 Coenzyme A + 5 H2O + 12 Nicotinamide adenine dinucleotide phosphate + Tetradecanoate (n-C14:0)  (cytosol)
   Genes: WP_036333922.1 and WP_036334427.1

Subsystem: Lipids